Biotin biosynthesis in Pantoea alhagi

Class: Cofactor biosynthesis. Proteins placed by automatic annotation (unreviewed entries).

Sub-pathway: 7,8-diaminononanoate from 8-amino-7-oxononanoate (SAM route)
Step 1 of 1: adenosylmethionine--8-amino-7-oxononanoate transaminase (EC 2.6.1.62). Genes: bioA (B1H58_00865, A0A1W6B0T5)
  (8S)-8-amino-7-oxononanoate + S-adenosyl-L-methionine = S-adenosyl-4-methylsulfanyl-2-oxobutanoate + (7R,8S)-7,8-diammoniononanoate [RHEA:16861]

Sub-pathway: biotin from 7,8-diaminononanoate
Step 1 of 2: dethiobiotin synthase (EC 6.3.3.3). Genes: bioD (B1H58_00845, A0A1W6B0S4), bioD (B1H58_17820, A0A1W6B9H3)
  (7R,8S)-7,8-diammoniononanoate + CO2 + ATP = (4R,5S)-dethiobiotin + ADP + phosphate + 3 H(+) [RHEA:15805]
Step 2 of 2: biotin synthase (EC 2.8.1.6). Genes: bioB (B1H58_00860, A0A1W6B0U3)
  (4R,5S)-dethiobiotin + (sulfur carrier)-SH + 2 reduced [2Fe-2S]-[ferredoxin] + 2 S-adenosyl-L-methionine = (sulfur carrier)-H + biotin + 2 5'-deoxyadenosine + 2 L-methionine + 2 oxidized [2Fe-2S]-[ferredoxin] [RHEA:22060]

Not placed at a step:
Member: enoyl-[acyl-carrier-protein] reductase (NADH) (EC 1.3.1.9). Genes: B1H58_17025 (A0A1W6B947)
  a 2,3-saturated acyl-[ACP] + NAD(+) = a (2E)-enoyl-[ACP] + NADH + H(+) [RHEA:10240]
Member: malonyl-[acyl-carrier protein] O-methyltransferase (EC 2.1.1.197). Genes: bioC (B1H58_00850, A0A1W6B0U1)
  malonyl-[ACP] + S-adenosyl-L-methionine = malonyl-[ACP] methyl ester + S-adenosyl-L-homocysteine [RHEA:17105]
Member: 8-amino-7-oxononanoate synthase (EC 2.3.1.47). Genes: bioF (B1H58_00855, A0A1W6B0T2)
  6-carboxyhexanoyl-[ACP] + L-alanine + H(+) = (8S)-8-amino-7-oxononanoate + holo-[ACP] + CO2 [RHEA:42288]
Member: pimeloyl-[acyl-carrier protein] methyl ester esterase (EC 3.1.1.85). Genes: bioH (B1H58_06020, A0A1W6B3D9)
  6-carboxyhexanoyl-[ACP] methyl ester + H2O = 6-carboxyhexanoyl-[ACP] + methanol + H(+) [RHEA:42700]
